L-proline biosynthesis in Pseudooceanicola albus

Class: Amino-acid biosynthesis. Proteins placed by automatic annotation (unreviewed entries).

Sub-pathway: L-glutamate 5-semialdehyde from L-glutamate
Step 1 of 2: glutamate 5-kinase (EC 2.7.2.11). Genes: proB (GR170_01050, A0A6L7FXA5)
  L-glutamate + ATP = L-glutamyl 5-phosphate + ADP [RHEA:14877]
Step 2 of 2: glutamate-5-semialdehyde dehydrogenase (EC 1.2.1.41). Genes: proA (GR170_01045, A0A6L7FWB6)
  L-glutamate 5-semialdehyde + phosphate + NADP(+) = L-glutamyl 5-phosphate + NADPH + H(+) [RHEA:19541]

Sub-pathway: L-proline from L-glutamate 5-semialdehyde
Step 1 of 1: pyrroline-5-carboxylate reductase (EC 1.5.1.2). Genes: proC (GR170_06970, A0A6L7G213), proC (GR170_09495, A0A6L7G3I2)
  L-proline + NAD(+) = (S)-1-pyrroline-5-carboxylate + NADH + 2 H(+) [RHEA:14105]
  L-proline + NADP(+) = (S)-1-pyrroline-5-carboxylate + NADPH + 2 H(+) [RHEA:14109]
